Organism: Brucella thiophenivorans. Proteins placed by automatic annotation (unreviewed entries).

Sub-pathway: cob(II)yrinate a,c-diamide from precorrin-2 (aerobic route)
Step 9 of 10: hydrogenobyrinic acid a,c-diamide synthase (glutamine-hydrolyzing) (EC 6.3.5.9). Genes: cobB (CEV31_0198, A0A256G6N0)
  hydrogenobyrinate + 2 L-glutamine + 2 ATP + 2 H2O = hydrogenobyrinate a,c-diamide + 2 L-glutamate + 2 ADP + 2 phosphate + 2 H(+) [RHEA:12544]

Sub-pathway: cob(II)yrinate a,c-diamide from sirohydrochlorin (anaerobic route)
Step 6 of 10: cobalt-precorrin-5B (C(1))-methyltransferase (EC 2.1.1.195). Genes: cbiD (CEV31_0200, A0A256G6X2)
  Co-precorrin-5B + S-adenosyl-L-methionine = Co-precorrin-6A + S-adenosyl-L-homocysteine [RHEA:26285]

Sub-pathway: adenosylcobalamin from cob(II)yrinate a,c-diamide
Step 2 of 7: corrinoid adenosyltransferase (EC 2.5.1.17). Genes: CEV31_0926 (A0A256G0L6)
  2 cob(II)yrinate a,c diamide + reduced [electron-transfer flavoprotein] + 2 ATP = 2 adenosylcob(III)yrinate a,c-diamide + 2 triphosphate + oxidized [electron-transfer flavoprotein] + 3 H(+) [RHEA:11528]
  2 cob(II)alamin + reduced [electron-transfer flavoprotein] + 2 ATP = 2 adenosylcob(III)alamin + 2 triphosphate + oxidized [electron-transfer flavoprotein] + 3 H(+) [RHEA:28671]
Step 2 of 7: corrinoid adenosyltransferase (EC 2.5.1.17). Genes: cobO (CEV31_0209, A0A256G6J2)
  2 cob(II)alamin + reduced [electron-transfer flavoprotein] + 2 ATP = 2 adenosylcob(III)alamin + 2 triphosphate + oxidized [electron-transfer flavoprotein] + 3 H(+) [RHEA:28671]
  2 cob(II)yrinate a,c diamide + reduced [electron-transfer flavoprotein] + 2 ATP = 2 adenosylcob(III)yrinate a,c-diamide + 2 triphosphate + oxidized [electron-transfer flavoprotein] + 3 H(+) [RHEA:11528]
Step 5 of 7: adenosylcobinamide-phosphate guanylyltransferase (EC 2.7.7.62); adenosylcobinamide kinase (EC 2.7.1.156). Genes: cobP (CEV31_0212, A0A256G6H0)
  adenosylcob(III)inamide phosphate + GTP + H(+) = adenosylcob(III)inamide-GDP + diphosphate [RHEA:22712]
  adenosylcob(III)inamide + ATP = adenosylcob(III)inamide phosphate + ADP + H(+) [RHEA:15769]
  adenosylcob(III)inamide + GTP = adenosylcob(III)inamide phosphate + GDP + H(+) [RHEA:15765]
Step 7 of 7: adenosylcobinamide-GDP ribazoletransferase (EC 2.7.8.26). Genes: cobS (CEV31_2315, A0A256FVS4)
  alpha-ribazole + adenosylcob(III)inamide-GDP = adenosylcob(III)alamin + GMP + H(+) [RHEA:16049]
  alpha-ribazole 5'-phosphate + adenosylcob(III)inamide-GDP = adenosylcob(III)alamin 5'-phosphate + GMP + H(+) [RHEA:23560]

Not placed at a step:
Member: threonine-phosphate decarboxylase (EC 4.1.1.81). Genes: CEV31_0197 (A0A256G6F8)
  O-phospho-L-threonine + H(+) = (R)-1-aminopropan-2-yl phosphate + CO2 [RHEA:11492]
Other members. Genes: cbiT (CEV31_0187, A0A256G6E6), cobQ (CEV31_0215, A0A256G6E9), cobM (CEV31_0202, A0A256G6F9), CEV31_0189 (A0A256G6H1), cobD (CEV31_0196, A0A256G6V5), cobI (CEV31_0190, A0A256G6W0), cobJ (CEV31_0191, A0A256G7P8), cobK (CEV31_0201, A0A256G7Q9)

Pathway: adenosylcobalamin biosynthesis (cofactor biosynthesis) in Brucella thiophenivorans.
